Organism: Armillaria solidipes. Proteins placed by automatic annotation (unreviewed entries).

Member: diacylglycerol O-acyltransferase (EC 2.3.1.20). Genes: ARMSODRAFT_995463 (A0A2H3BDY1), ARMSODRAFT_938352 (A0A2H3BVY2)
  an acyl-CoA + a 1,2-diacyl-sn-glycerol = a triacyl-sn-glycerol + CoA [RHEA:10868]

Pathway: triacylglycerol biosynthesis (glycerolipid metabolism) in Armillaria solidipes.
